A KEGG organism pathway
Organism: Clostridium argentinense (Prokaryotes > Bacteria > Clostridia > Clostridium)
Derived from the reference map by orthology, which does not show that the pathway is active here.

Reaction sequence 1 (genes listed for only part of it):
1. CO2 + D-Ribulose 1,5-bisphosphate => 3-Phospho-D-glycerate. Reaction R00024. No gene is listed for this step.
2. 3-Phospho-D-glycerate => 3-Phospho-D-glyceroyl phosphate. ATP + 3-Phospho-D-glycerate <=> ADP + 3-Phospho-D-glyceroyl phosphate (R01512, EC 2.7.2.3). Catalysed by phosphoglycerate kinase: RSJ17_15190.
3. 3-Phospho-D-glyceroyl phosphate => D-Glyceraldehyde 3-phosphate. D-Glyceraldehyde 3-phosphate + Orthophosphate + NAD+ <=> 3-Phospho-D-glyceroyl phosphate + NADH + H+ (R01061, EC 1.2.1.12, 1.2.1.59). Catalysed by glyceraldehyde 3-phosphate dehydrogenase (phosphorylating): RSJ17_15195; glyceraldehyde-3-phosphate dehydrogenase (NAD(P)+) (phosphorylating): RSJ17_03390. Alternatively: D-Glyceraldehyde 3-phosphate + Orthophosphate + NADP+ <=> 3-Phospho-D-glyceroyl phosphate + NADPH + H+ (R01063, EC 1.2.1.59). Catalysed by glyceraldehyde-3-phosphate dehydrogenase (NAD(P)+) (phosphorylating): RSJ17_03390.
4. D-Glyceraldehyde 3-phosphate <=> Glycerone phosphate (R01015, EC 5.3.1.1). Catalysed by triosephosphate isomerase (TIM): RSJ17_15185.
5. D-Glyceraldehyde 3-phosphate + Glycerone phosphate => D-Fructose 1,6-bisphosphate. D-Fructose 1,6-bisphosphate <=> Glycerone phosphate + D-Glyceraldehyde 3-phosphate (R01068, EC 4.1.2.13). Catalysed by fructose-bisphosphate aldolase, class II: RSJ17_15465.
6. D-Fructose 1,6-bisphosphate => D-Fructose 6-phosphate. D-Fructose 1,6-bisphosphate + H2O <=> D-Fructose 6-phosphate + Orthophosphate (R00762, EC 3.1.3.11). Catalysed by fructose-1,6-bisphosphatase III: RSJ17_20100.
7. D-Fructose 6-phosphate + D-Glyceraldehyde 3-phosphate <=> D-Erythrose 4-phosphate + D-Xylulose 5-phosphate (R01067, EC 2.2.1.1). Catalysed by transketolase: RSJ17_05580, RSJ17_05585, RSJ17_09735, RSJ17_09740.
8. D-Erythrose 4-phosphate + Glycerone phosphate => Sedoheptulose 1,7-bisphosphate. Sedoheptulose 1,7-bisphosphate <=> Glycerone phosphate + D-Erythrose 4-phosphate (R01829, EC 4.1.2.13). Catalysed by fructose-bisphosphate aldolase, class II: RSJ17_15465.
9. From the product of step 7: D-Erythrose 4-phosphate + D-Fructose 6-phosphate => Sedoheptulose 7-phosphate + D-Glyceraldehyde 3-phosphate. Reaction R08575. No gene is listed for this step.
10. From the product of step 8: Sedoheptulose 1,7-bisphosphate => Sedoheptulose 7-phosphate. Reaction R01845. No gene is listed for this step.
11. Sedoheptulose 7-phosphate + D-Glyceraldehyde 3-phosphate <=> D-Ribose 5-phosphate + D-Xylulose 5-phosphate (R01641, EC 2.2.1.1). Catalysed by transketolase: RSJ17_05580, RSJ17_05585, RSJ17_09735, RSJ17_09740.
12. D-Ribose 5-phosphate <=> D-Ribulose 5-phosphate (R01056, EC 5.3.1.6). Catalysed by ribose 5-phosphate isomerase A: RSJ17_06475; ribose 5-phosphate isomerase B: RSJ17_21195.
13. From the product of step 11: D-Xylulose 5-phosphate => D-Ribulose 5-phosphate. D-Ribulose 5-phosphate <=> D-Xylulose 5-phosphate (R01529, EC 5.1.3.1). Catalysed by ribulose-phosphate 3-epimerase: RSJ17_09065.
14. D-Ribulose 5-phosphate => D-Ribulose 1,5-bisphosphate. Reaction R01523. No gene is listed for this step.

Further reactions:
  Pyruvate => Phosphoenolpyruvate. ATP + Pyruvate + Orthophosphate <=> AMP + Phosphoenolpyruvate + Diphosphate (R00206, EC 2.7.9.1). Catalysed by pyruvate, orthophosphate dikinase: RSJ17_13910.
  Oxaloacetate => Phosphoenolpyruvate. ATP + Oxaloacetate <=> ADP + Phosphoenolpyruvate + CO2 (R00341, EC 4.1.1.49). Catalysed by phosphoenolpyruvate carboxykinase (ATP): RSJ17_09540.

Name of this pathway: Carbon fixation in photosynthetic organisms - Clostridium argentinense
KEGG pathway carg00710
Class: Metabolism > Energy metabolism
